EMBL GEMs Draconibacterium orientale FH5: Glycerophospholipid metabolism
Organism: Draconibacterium orientale FH5
110 reactions and 12 genes.
The model file names no subsystems; reactions are grouped by the subsystem or pathway that their identifiers have in BiGG, VMH, KEGG or MetaCyc, so a group may be only a fragment of its pathway.

1. Diacylglycerol kinase (n-C14:1) (DAGK141)
   1,2-Diacyl-sn-glycerol (ditetradec-7-enoyl, n-C14:1) + ATP => ADP + H+ + 1,2-ditetradec-7-enoyl-sn-glycerol 3-phosphate  (cytosol)

2. CDP-diacylglycerol synthetase (n-C14:1) (DASYN141), EC 2.7.7.41
   CTP + H+ + 1,2-ditetradec-7-enoyl-sn-glycerol 3-phosphate => CDP-1,2-ditetradec-7-enoylglycerol + Diphosphate  (cytosol)
   Genes: WP_038562770.1 or WP_051567756.1

3. Phosphatidylglycerol synthase (n-C14:1) (PGSA141)
   CDP-1,2-ditetradec-7-enoylglycerol + Glycerol 3-phosphate => CMP + H+ + Phosphatidylglycerophosphate (ditetradec-7-enoyl, n-C14:1)  (cytosol)
   Genes: BMW53_RS15840

4. Lysophospholipase L2 (2-acylglycerophosphotidate, n-C12:0) (LPLIPAL2A120), EC 3.1.1.5
   2-dodecanoyl-sn-glycerol 3-phosphate + H2O => Dodecanoate (n-C12:0) + Glycerol 3-phosphate + 2 H+  (cytosol)

5. 2-acyl-glycerophospho-ethanolamine acyltransferase (n-C12:0) (2AGPEAT120)
   2-Acyl-sn-glycero-3-phosphoethanolamine (n-C12:0) + ATP + Dodecanoate (n-C12:0) => AMP + Phosphatidylethanolamine (didodecanoyl, n-C12:0) + Diphosphate  (cytosol)
   Genes: BMW53_RS01520

6. 2-acyl-glycerophospho-glycerol acyltransferase (n-C12:0) (2AGPGAT120)
   2-Acyl-sn-glycero-3-phosphoglycerol (n-C12:0) + ATP + Dodecanoate (n-C12:0) => AMP + Phosphatidylglycerol (didodecanoyl, n-C12:0) + Diphosphate  (cytosol)
   Genes: BMW53_RS01520

7. Glycerol-3-phosphate acyltransferase (C12:0) (G3PAT120), EC 2.3.1.15
   Dodecanoyl-ACP (n-C12:0ACP) + Glycerol 3-phosphate => 1-dodecanoyl-sn-glycerol 3-phosphate + Acyl carrier protein  (cytosol)

8. 1-tetradecanoyl-sn-glycerol 3-phosphate O-acyltransferase (n-C12:0) (AGPAT120), EC 2.3.1.51
   1-dodecanoyl-sn-glycerol 3-phosphate + Dodecanoyl-ACP (n-C12:0ACP) => Acyl carrier protein + 1,2-didodecanoyl-sn-glycerol 3-phosphate  (cytosol)
   Genes: BMW53_RS11080

9. CDP-diacylglycerol synthetase (n-C12:0) (DASYN120), EC 2.7.7.41
   CTP + H+ + 1,2-didodecanoyl-sn-glycerol 3-phosphate => CDP-1,2-didodecanoylglycerol + Diphosphate  (cytosol)
   Genes: WP_038562770.1 or WP_051567756.1 or WP_081804912.1

10. Phosphatidylglycerol synthase (n-C12:0) (PGSA120), EC 2.7.8.5
   CDP-1,2-didodecanoylglycerol + Glycerol 3-phosphate => CMP + H+ + Phosphatidylglycerophosphate (didodecanoyl, n-C12:0)  (cytosol)
   Genes: BMW53_RS15840

11. Phosphatidylserine syntase (n-C12:0) (PSSA120), EC 2.7.8.8
   CDP-1,2-didodecanoylglycerol + L-Serine => CMP + H+ + Phosphatidylserine (didodecanoyl, n-C12:0)  (cytosol)
   Genes: WP_081804952.1

12. Phosphatidylserine decarboxylase (n-C12:0) (PSD120), EC 4.1.1.65
   H+ + Phosphatidylserine (didodecanoyl, n-C12:0) => CO2 + Phosphatidylethanolamine (didodecanoyl, n-C12:0)  (cytosol)
   Genes: WP_038564136.1

13. Glycerol-3-phosphate acyltransferase (C14:0) (G3PAT140), EC 2.3.1.15
   Glycerol 3-phosphate + Myristoyl-ACP (n-C14:0ACP) => 1-tetradecanoyl-sn-glycerol 3-phosphate + Acyl carrier protein  (cytosol)

14. 1-tetradecanoyl-sn-glycerol 3-phosphate O-acyltransferase (n-C14:0) (AGPAT140), EC 2.3.1.51
   1-tetradecanoyl-sn-glycerol 3-phosphate + Myristoyl-ACP (n-C14:0ACP) => Acyl carrier protein + 1,2-ditetradecanoyl-sn-glycerol 3-phosphate  (cytosol)
   Genes: BMW53_RS11080

15. CDP-diacylglycerol synthetase (n-C14:0) (DASYN140), EC 2.7.7.41
   CTP + H+ + 1,2-ditetradecanoyl-sn-glycerol 3-phosphate => CDP-1,2-ditetradecanoylglycerol + Diphosphate  (cytosol)
   Genes: WP_038562770.1 or WP_051567756.1 or WP_081804912.1

16. Phosphatidylglycerol synthase (n-C14:0) (PGSA140)
   CDP-1,2-ditetradecanoylglycerol + Glycerol 3-phosphate => CMP + H+ + Phosphatidylglycerophosphate (ditetradecanoyl, n-C14:0)  (cytosol)
   Genes: BMW53_RS15840

17. Phosphatidylserine syntase (n-C14:0) (PSSA140)
   CDP-1,2-ditetradecanoylglycerol + L-Serine => CMP + H+ + Phosphatidylserine (ditetradecanoyl, n-C14:0)  (cytosol)
   Genes: WP_081804952.1

18. Phosphatidylserine decarboxylase (n-C14:0) (PSD140)
   H+ + Phosphatidylserine (ditetradecanoyl, n-C14:0) => CO2 + Phosphatidylethanolamine (ditetradecanoyl, n-C14:0)  (cytosol)
   Genes: WP_038564136.1

19. Glycerol-3-phosphate acyltransferase (C14:1) (G3PAT141), EC 2.3.1.15
   Glycerol 3-phosphate + Cis-tetradec-7-enoyl-[acyl-carrier protein] (n-C14:1) => 1-tetradec-7-enoyl-sn-glycerol 3-phosphate + Acyl carrier protein  (cytosol)

20. 1-tetradec-7-enoyl-sn-glycerol 3-phosphate O-acyltransferase (n-C14:1) (AGPAT141), EC 2.3.1.51
   1-tetradec-7-enoyl-sn-glycerol 3-phosphate + Cis-tetradec-7-enoyl-[acyl-carrier protein] (n-C14:1) => Acyl carrier protein + 1,2-ditetradec-7-enoyl-sn-glycerol 3-phosphate  (cytosol)
   Genes: BMW53_RS11080

21. Glycerol-3-phosphate acyltransferase (C16:0) (G3PAT160), EC 2.3.1.15
   Glycerol 3-phosphate + Palmitoyl-ACP (n-C16:0ACP) => 1-hexadecanoyl-sn-glycerol 3-phosphate + Acyl carrier protein  (cytosol)

22. 1-hexadecanoyl-sn-glycerol 3-phosphate O-acyltransferase (n-C16:0) (AGPAT160), EC 2.3.1.51
   1-hexadecanoyl-sn-glycerol 3-phosphate + Palmitoyl-ACP (n-C16:0ACP) => Acyl carrier protein + 1,2-dihexadecanoyl-sn-glycerol 3-phosphate  (cytosol)
   Genes: BMW53_RS11080

23. CDP-diacylglycerol synthetase (n-C16:0) (DASYN160), EC 2.7.7.41
   CTP + H+ + 1,2-dihexadecanoyl-sn-glycerol 3-phosphate => CDP-1,2-dihexadecanoylglycerol + Diphosphate  (cytosol)
   Genes: WP_038562770.1 or WP_051567756.1 or WP_081804912.1

24. Phosphatidylglycerol synthase (n-C16:0) (PGSA160), EC 2.7.8.5
   CDP-1,2-dihexadecanoylglycerol + Glycerol 3-phosphate => CMP + H+ + Phosphatidylglycerophosphate (dihexadecanoyl, n-C16:0)  (cytosol)
   Genes: BMW53_RS15840

25. Phosphatidylserine syntase (n-C16:0) (PSSA160), EC 2.7.8.8
   CDP-1,2-dihexadecanoylglycerol + L-Serine => CMP + H+ + Phosphatidylserine (dihexadecanoyl, n-C16:0)  (cytosol)
   Genes: WP_081804952.1

26. Phosphatidylserine decarboxylase (n-C16:0) (PSD160), EC 4.1.1.65
   H+ + Phosphatidylserine (dihexadecanoyl, n-C16:0) => CO2 + Phosphatidylethanolamine (dihexadecanoyl, n-C16:0)  (cytosol)
   Genes: WP_038564136.1

27. Glycerol-3-phosphate acyltransferase (C16:1) (G3PAT161), EC 2.3.1.15
   Glycerol 3-phosphate + Cis-hexadec-9-enoyl-[acyl-carrier protein] (n-C16:1) => 1-hexadec-9-enoyl-sn-glycerol 3-phosphate + Acyl carrier protein  (cytosol)

28. 1-hexadec-7-enoyl-sn-glycerol 3-phosphate O-acyltransferase (n-C16:1) (AGPAT161), EC 2.3.1.51
   1-hexadec-9-enoyl-sn-glycerol 3-phosphate + Cis-hexadec-9-enoyl-[acyl-carrier protein] (n-C16:1) => Acyl carrier protein + 1,2-dihexadec-9-enoyl-sn-glycerol 3-phosphate  (cytosol)
   Genes: BMW53_RS11080

29. CDP-diacylglycerol synthetase (n-C16:1) (DASYN161), EC 2.7.7.41
   CTP + H+ + 1,2-dihexadec-9-enoyl-sn-glycerol 3-phosphate => CDP-1,2-dihexadec-9-enoylglycerol + Diphosphate  (cytosol)
   Genes: WP_038562770.1 or WP_051567756.1 or WP_081804912.1

30. Phosphatidylglycerol synthase (n-C16:1) (PGSA161), EC 2.7.8.5
   CDP-1,2-dihexadec-9-enoylglycerol + Glycerol 3-phosphate => CMP + H+ + Phosphatidylglycerophosphate (dihexadec-9-enoyl, n-C16:1)  (cytosol)
   Genes: BMW53_RS15840

31. Phosphatidylserine syntase (n-C16:1) (PSSA161), EC 2.7.8.8
   CDP-1,2-dihexadec-9-enoylglycerol + L-Serine => CMP + H+ + Phosphatidylserine (dihexadec-9-enoyl, n-C16:1)  (cytosol)
   Genes: WP_081804952.1

32. Phosphatidylserine decarboxylase (n-C16:1) (PSD161), EC 4.1.1.65
   H+ + Phosphatidylserine (dihexadec-9-enoyl, n-C16:1) => CO2 + Phosphatidylethanolamine (dihexadec-9enoyl, n-C16:1)  (cytosol)
   Genes: WP_038564136.1

33. Glycerol-3-phosphate acyltransferase (C18:0) (G3PAT180), EC 2.3.1.15
   Glycerol 3-phosphate + Octadecanoyl-ACP (n-C18:0ACP) => 1-octadecanoyl-sn-glycerol 3-phosphate + Acyl carrier protein  (cytosol)

34. 1-octadecanoyl-sn-glycerol 3-phosphate O-acyltransferase (n-C18:0) (AGPAT180), EC 2.3.1.51
   1-octadecanoyl-sn-glycerol 3-phosphate + Octadecanoyl-ACP (n-C18:0ACP) => Acyl carrier protein + 1,2-dioctadecanoyl-sn-glycerol 3-phosphate  (cytosol)
   Genes: BMW53_RS11080

35. CDP-diacylglycerol synthetase (n-C18:0) (DASYN180), EC 2.7.7.41
   CTP + H+ + 1,2-dioctadecanoyl-sn-glycerol 3-phosphate => CDP-1,2-dioctadecanoylglycerol + Diphosphate  (cytosol)
   Genes: WP_038562770.1 or WP_051567756.1 or WP_081804912.1

36. Phosphatidylglycerol synthase (n-C18:0) (PGSA180), EC 2.7.8.5
   CDP-1,2-dioctadecanoylglycerol + Glycerol 3-phosphate => CMP + H+ + Phosphatidylglycerophosphate (dioctadecanoyl, n-C18:0)  (cytosol)
   Genes: BMW53_RS15840

37. Phosphatidylserine syntase (n-C18:0) (PSSA180), EC 2.7.8.8
   CDP-1,2-dioctadecanoylglycerol + L-Serine => CMP + H+ + Phosphatidylserine (dioctadecanoyl, n-C18:0)  (cytosol)
   Genes: WP_081804952.1

38. Phosphatidylserine decarboxylase (n-C18:0) (PSD180), EC 4.1.1.65
   H+ + Phosphatidylserine (dioctadecanoyl, n-C18:0) => CO2 + Phosphatidylethanolamine (dioctadecanoyl, n-C18:0)  (cytosol)
   Genes: WP_038564136.1

39. Glycerol-3-phosphate acyltransferase (C18:1) (G3PAT181), EC 2.3.1.15
   Glycerol 3-phosphate + Cis-octadec-11-enoyl-[acyl-carrier protein] (n-C18:1) => 1-octadec-11-enoyl-sn-glycerol 3-phosphate + Acyl carrier protein  (cytosol)

40. 1-octadec-7-enoyl-sn-glycerol 3-phosphate O-acyltransferase (n-C18:1) (AGPAT181), EC 2.3.1.51
   1-octadec-11-enoyl-sn-glycerol 3-phosphate + Cis-octadec-11-enoyl-[acyl-carrier protein] (n-C18:1) => Acyl carrier protein + 1,2-dioctadec-11-enoyl-sn-glycerol 3-phosphate  (cytosol)
   Genes: BMW53_RS11080

41. CDP-diacylglycerol synthetase (n-C18:1) (DASYN181), EC 2.7.7.41
   CTP + H+ + 1,2-dioctadec-11-enoyl-sn-glycerol 3-phosphate => CDP-1,2-dioctadec-11-enoylglycerol + Diphosphate  (cytosol)
   Genes: WP_038562770.1 or WP_051567756.1 or WP_081804912.1

42. Phosphatidylglycerol synthase (n-C18:1) (PGSA181), EC 2.7.8.5
   CDP-1,2-dioctadec-11-enoylglycerol + Glycerol 3-phosphate => CMP + H+ + Phosphatidylglycerophosphate (dioctadec-11-enoyl, n-C18:1)  (cytosol)
   Genes: BMW53_RS15840

43. Phosphatidylserine syntase (n-C18:1) (PSSA181), EC 2.7.8.8
   CDP-1,2-dioctadec-11-enoylglycerol + L-Serine => CMP + H+ + Phosphatidylserine (dioctadec-11-enoyl, n-C18:1)  (cytosol)
   Genes: WP_081804952.1

44. Phosphatidylserine decarboxylase (n-C18:1) (PSD181), EC 4.1.1.65
   H+ + Phosphatidylserine (dioctadec-11-enoyl, n-C18:1) => CO2 + Phosphatidylethanolamine (dioctadec-11-enoyl, n-C18:1)  (cytosol)
   Genes: WP_038564136.1

45. Glycerol-3-phosphate dehydrogenase (NAD) (G3PD1), EC 1.1.1.94
   Glycerol 3-phosphate + NAD+ <=> Dihydroxyacetone phosphate + H+ + NADH  (cytosol)
   Genes: BMW53_RS19300 or lhgD

46. Lysophospholipase L2 (2-acylglycerophosphotidate, n-C14:0) (LPLIPAL2A140), EC 3.1.1.5
   2-tetradecanoyl-sn-glycerol 3-phosphate + H2O => Glycerol 3-phosphate + 2 H+ + Tetradecanoate (n-C14:0)  (cytosol)

47. 2-acyl-glycerophospho-ethanolamine acyltransferase (n-C14:0) (2AGPEAT140)
   2-Acyl-sn-glycero-3-phosphoethanolamine (n-C14:0) + ATP + Tetradecanoate (n-C14:0) => AMP + Phosphatidylethanolamine (ditetradecanoyl, n-C14:0) + Diphosphate  (cytosol)
   Genes: BMW53_RS01520

48. 2-acyl-glycerophospho-glycerol acyltransferase (n-C14:0) (2AGPGAT140)
   2-Acyl-sn-glycero-3-phosphoglycerol (n-C14:0) + ATP + Tetradecanoate (n-C14:0) => AMP + Phosphatidylglycerol (ditetradecanoyl, n-C14:0) + Diphosphate  (cytosol)
   Genes: BMW53_RS01520

49. Lysophospholipase L2 (2-acylglycerophosphotidate, n-C16:1) (LPLIPAL2A161)
   2-hexadec-9-enoyl-sn-glycerol 3-phosphate + H2O => Glycerol 3-phosphate + 2 H+ + Hexadecenoate (n-C16:1)  (cytosol)

50. 2-acyl-glycerophospho-ethanolamine acyltransferase (n-C16:1) (2AGPEAT161)
   2-Acyl-sn-glycero-3-phosphoethanolamine (n-C16:1) + ATP + Hexadecenoate (n-C16:1) => AMP + Phosphatidylethanolamine (dihexadec-9enoyl, n-C16:1) + Diphosphate  (cytosol)
   Genes: BMW53_RS01520

51. 2-acyl-glycerophospho-glycerol acyltransferase (n-C16:1) (2AGPGAT161)
   2-Acyl-sn-glycero-3-phosphoglycerol (n-C16:1) + ATP + Hexadecenoate (n-C16:1) => AMP + Phosphatidylglycerol (dihexadec-9-enoyl, n-C16:1) + Diphosphate  (cytosol)
   Genes: BMW53_RS01520

52. Lysophospholipase L2 (2-acylglycerophosphotidate, n-C18:0) (LPLIPAL2A180), EC 3.1.1.5
   2-octadecanoyl-sn-glycerol 3-phosphate + H2O => Glycerol 3-phosphate + 2 H+ + Octadecanoate (n-C18:0)  (cytosol)

53. 2-acyl-glycerophospho-ethanolamine acyltransferase (n-C18:0) (2AGPEAT180), EC 2.3.1.40
   2-Acyl-sn-glycero-3-phosphoethanolamine (n-C18:0) + ATP + Octadecanoate (n-C18:0) => AMP + Phosphatidylethanolamine (dioctadecanoyl, n-C18:0) + Diphosphate  (cytosol)
   Genes: BMW53_RS01520

54. 2-acyl-glycerophospho-glycerol acyltransferase (n-C18:0) (2AGPGAT180)
   2-Acyl-sn-glycero-3-phosphoglycerol (n-C18:0) + ATP + Octadecanoate (n-C18:0) => AMP + Phosphatidylglycerol (dioctadecanoyl, n-C18:0) + Diphosphate  (cytosol)
   Genes: BMW53_RS01520

55. Lysophospholipase L2 (2-acylglycerophosphotidate, n-C18:1) (LPLIPAL2A181)
   2-octadec-11-enoyl-sn-glycerol 3-phosphate + H2O => Glycerol 3-phosphate + 2 H+ + Octadecenoate (n-C18:1)  (cytosol)

56. 2-acyl-glycerophospho-ethanolamine acyltransferase (n-C18:1) (2AGPEAT181)
   2-Acyl-sn-glycero-3-phosphoethanolamine (n-C18:1) + ATP + Octadecenoate (n-C18:1) => AMP + Phosphatidylethanolamine (dioctadec-11-enoyl, n-C18:1) + Diphosphate  (cytosol)
   Genes: BMW53_RS01520

57. 2-acyl-glycerophospho-glycerol acyltransferase (n-C18:1) (2AGPGAT181)
   2-Acyl-sn-glycero-3-phosphoglycerol (n-C18:1) + ATP + Octadecenoate (n-C18:1) => AMP + Phosphatidylglycerol (dioctadec-11-enoyl, n-C18:1) + Diphosphate  (cytosol)
   Genes: BMW53_RS01520

58. Lysophospholipase L2 (2-acylglycerophosphoglycerol, n-C12:0) (LPLIPAL2G120)
   2-Acyl-sn-glycero-3-phosphoglycerol (n-C12:0) + H2O => Dodecanoate (n-C12:0) + Glycerophosphoglycerol + H+  (cytosol)

59. Glycerophosphodiester phosphodiesterase (Glycerophosphoglycerol) (GPDDA4), EC 3.1.4.46
   Glycerophosphoglycerol + H2O => Glycerol + Glycerol 3-phosphate + H+  (cytosol)
   Genes: WP_051567772.1

60. Lysophospholipase L2 (2-acylglycerophosphoglycerol, n-C14:0) (LPLIPAL2G140)
   2-Acyl-sn-glycero-3-phosphoglycerol (n-C14:0) + H2O => Glycerophosphoglycerol + H+ + Tetradecanoate (n-C14:0)  (cytosol)

61. Lysophospholipase L2 (2-acylglycerophosphoglycerol, n-C14:1) (LPLIPAL2G141)
   2-Acyl-sn-glycero-3-phosphoglycerol (n-C14:1) + H2O => Glycerophosphoglycerol + H+ + Tetradecenoate (n-C14:1)  (cytosol)

62. 2-acyl-glycerophospho-ethanolamine acyltransferase (n-C14:1) (2AGPEAT141)
   2-Acyl-sn-glycero-3-phosphoethanolamine (n-C14:1) + ATP + Tetradecenoate (n-C14:1) => AMP + Phosphatidylethanolamine (ditetradec-7-enoyl, n-C14:1) + Diphosphate  (cytosol)
   Genes: BMW53_RS01520

63. 2-acyl-glycerophospho-glycerol acyltransferase (n-C14:1) (2AGPGAT141)
   2-Acyl-sn-glycero-3-phosphoglycerol (n-C14:1) + ATP + Tetradecenoate (n-C14:1) => AMP + Phosphatidylglycerol (ditetradec-7-enoyl, n-C14:1) + Diphosphate  (cytosol)
   Genes: BMW53_RS01520

64. Lysophospholipase L2 (2-acylglycerophosphoglycerol, n-C16:0) (LPLIPAL2G160)
   2-Acyl-sn-glycero-3-phosphoglycerol (n-C16:0) + H2O => Glycerophosphoglycerol + H+ + Hexadecanoate (n-C16:0)  (cytosol)

65. 2-acyl-glycerophospho-ethanolamine acyltransferase (n-C16:0) (2AGPEAT160), EC 2.3.1.40
   2-Acyl-sn-glycero-3-phosphoethanolamine (n-C16:0) + ATP + Hexadecanoate (n-C16:0) => AMP + Phosphatidylethanolamine (dihexadecanoyl, n-C16:0) + Diphosphate  (cytosol)
   Genes: BMW53_RS01520

66. 2-acyl-glycerophospho-glycerol acyltransferase (n-C16:0) (2AGPGAT160)
   2-Acyl-sn-glycero-3-phosphoglycerol (n-C16:0) + ATP + Hexadecanoate (n-C16:0) => AMP + Phosphatidylglycerol (dihexadecanoyl, n-C16:0) + Diphosphate  (cytosol)
   Genes: BMW53_RS01520

67. Lysophospholipase L2 (2-acylglycerophosphoglycerol, n-C16:1) (LPLIPAL2G161)
   2-Acyl-sn-glycero-3-phosphoglycerol (n-C16:1) + H2O => Glycerophosphoglycerol + H+ + Hexadecenoate (n-C16:1)  (cytosol)

68. Lysophospholipase L2 (2-acylglycerophosphoglycerol, n-C18:0) (LPLIPAL2G180)
   2-Acyl-sn-glycero-3-phosphoglycerol (n-C18:0) + H2O => Glycerophosphoglycerol + H+ + Octadecanoate (n-C18:0)  (cytosol)

69. Lysophospholipase L2 (2-acylglycerophosphoglycerol, n-C18:1) (LPLIPAL2G181)
   2-Acyl-sn-glycero-3-phosphoglycerol (n-C18:1) + H2O => Glycerophosphoglycerol + H+ + Octadecenoate (n-C18:1)  (cytosol)

70. Phosphatidate phosphatase (periplasmic, n-C14:1) (PAPA141pp)
   H2O + 1,2-ditetradec-7-enoyl-sn-glycerol 3-phosphate => 1,2-Diacyl-sn-glycerol (ditetradec-7-enoyl, n-C14:1) + Phosphate  (periplasm)

71. Phosphatidylglycerol phosphate phosphatase (periplasm, n-C14:0) (PGPP120pp), EC 3.1.3.27
   H2O + Phosphatidylglycerophosphate (didodecanoyl, n-C12:0) => Phosphatidylglycerol (didodecanoyl, n-C12:0) + Phosphate  (periplasm)

72. Phospholipase A1 (phosphatidylglycerol, n-C12:0) (periplasm) (PLIPA1G120pp)
   H2O + Phosphatidylglycerol (didodecanoyl, n-C12:0) => 2-Acyl-sn-glycero-3-phosphoglycerol (n-C12:0) + Dodecanoate (n-C12:0) + H+  (periplasm)
   Genes: BMW53_RS14660

73. Phosphatidylglycerol phosphate phosphatase (periplasm, n-C14:0) (PGPP140pp)
   H2O + Phosphatidylglycerophosphate (ditetradecanoyl, n-C14:0) => Phosphatidylglycerol (ditetradecanoyl, n-C14:0) + Phosphate  (periplasm)

74. Phospholipase A1 (phosphatidylglycerol, n-C14:0) (periplasm) (PLIPA1G140pp)
   H2O + Phosphatidylglycerol (ditetradecanoyl, n-C14:0) => 2-Acyl-sn-glycero-3-phosphoglycerol (n-C14:0) + H+ + Tetradecanoate (n-C14:0)  (periplasm)
   Genes: BMW53_RS14660

75. Phosphatidylglycerol phosphate phosphatase (periplasm, n-C14:1) (PGPP141pp)
   H2O + Phosphatidylglycerophosphate (ditetradec-7-enoyl, n-C14:1) => Phosphatidylglycerol (ditetradec-7-enoyl, n-C14:1) + Phosphate  (periplasm)

76. Phospholipase A1 (phosphatidylglycerol, n-C14:1) (periplasm) (PLIPA1G141pp)
   H2O + Phosphatidylglycerol (ditetradec-7-enoyl, n-C14:1) => 2-Acyl-sn-glycero-3-phosphoglycerol (n-C14:1) + H+ + Tetradecenoate (n-C14:1)  (periplasm)
   Genes: BMW53_RS14660

77. Phosphatidylglycerol phosphate phosphatase (periplasm, n-C16:0) (PGPP160pp), EC 3.1.3.27
   H2O + Phosphatidylglycerophosphate (dihexadecanoyl, n-C16:0) => Phosphatidylglycerol (dihexadecanoyl, n-C16:0) + Phosphate  (periplasm)

78. Phospholipase A1 (phosphatidylglycerol, n-C16:0) (periplasm) (PLIPA1G160pp)
   H2O + Phosphatidylglycerol (dihexadecanoyl, n-C16:0) => 2-Acyl-sn-glycero-3-phosphoglycerol (n-C16:0) + H+ + Hexadecanoate (n-C16:0)  (periplasm)
   Genes: BMW53_RS14660

79. Phosphatidylglycerol phosphate phosphatase (periplasm, n-C16:1) (PGPP161pp), EC 3.1.3.27
   H2O + Phosphatidylglycerophosphate (dihexadec-9-enoyl, n-C16:1) => Phosphatidylglycerol (dihexadec-9-enoyl, n-C16:1) + Phosphate  (periplasm)

80. Phospholipase A1 (phosphatidylglycerol, n-C16:1) (periplasm) (PLIPA1G161pp)
   H2O + Phosphatidylglycerol (dihexadec-9-enoyl, n-C16:1) => 2-Acyl-sn-glycero-3-phosphoglycerol (n-C16:1) + H+ + Hexadecenoate (n-C16:1)  (periplasm)
   Genes: BMW53_RS14660

81. Phosphatidylglycerol phosphate phosphatase (periplasm, n-C18:0) (PGPP180pp), EC 3.1.3.27
   H2O + Phosphatidylglycerophosphate (dioctadecanoyl, n-C18:0) => Phosphatidylglycerol (dioctadecanoyl, n-C18:0) + Phosphate  (periplasm)

82. Phospholipase A1 (phosphatidylglycerol, n-C18:0) (periplasm) (PLIPA1G180pp)
   H2O + Phosphatidylglycerol (dioctadecanoyl, n-C18:0) => 2-Acyl-sn-glycero-3-phosphoglycerol (n-C18:0) + H+ + Octadecanoate (n-C18:0)  (periplasm)
   Genes: BMW53_RS14660

83. Phosphatidylglycerol phosphate phosphatase (periplasm, n-C18:1) (PGPP181pp), EC 3.1.3.27
   H2O + Phosphatidylglycerophosphate (dioctadec-11-enoyl, n-C18:1) => Phosphatidylglycerol (dioctadec-11-enoyl, n-C18:1) + Phosphate  (periplasm)

84. Phospholipase A1 (phosphatidylglycerol, n-C18:1) (periplasm) (PLIPA1G181pp)
   H2O + Phosphatidylglycerol (dioctadec-11-enoyl, n-C18:1) => 2-Acyl-sn-glycero-3-phosphoglycerol (n-C18:1) + H+ + Octadecenoate (n-C18:1)  (periplasm)
   Genes: BMW53_RS14660

85. Phospholipase A1 (phosphatidate, n-C12:0) (periplasm) (PLIPA1A120pp), EC 3.1.1.32
   H2O + 1,2-didodecanoyl-sn-glycerol 3-phosphate => 2-dodecanoyl-sn-glycerol 3-phosphate + Dodecanoate (n-C12:0)  (periplasm)
   Genes: BMW53_RS14660

86. Phospholipase A1 (phosphatidate, n-C14:0) (periplasm) (PLIPA1A140pp), EC 3.1.1.32
   H2O + 1,2-ditetradecanoyl-sn-glycerol 3-phosphate => 2-tetradecanoyl-sn-glycerol 3-phosphate + Tetradecanoate (n-C14:0)  (periplasm)
   Genes: BMW53_RS14660

87. Phospholipase A1 (phosphatidate, n-C16:1) (periplasm) (PLIPA1A161pp)
   H2O + 1,2-dihexadec-9-enoyl-sn-glycerol 3-phosphate => 2-hexadec-9-enoyl-sn-glycerol 3-phosphate + Hexadecenoate (n-C16:1)  (periplasm)
   Genes: BMW53_RS14660

88. Phospholipase A1 (phosphatidate, n-C18:0) (periplasm) (PLIPA1A180pp), EC 3.1.1.32
   H2O + 1,2-dioctadecanoyl-sn-glycerol 3-phosphate => 2-octadecanoyl-sn-glycerol 3-phosphate + Octadecanoate (n-C18:0)  (periplasm)
   Genes: BMW53_RS14660

89. Phospholipase A1 (phosphatidate, n-C18:1) (periplasm) (PLIPA1A181pp)
   H2O + 1,2-dioctadec-11-enoyl-sn-glycerol 3-phosphate => 2-octadec-11-enoyl-sn-glycerol 3-phosphate + Octadecenoate (n-C18:1)  (periplasm)
   Genes: BMW53_RS14660

90. Phospholipase A1 (phosphatidylethanolamine, n-C12:0) (periplasm) (PLIPA1E120pp)
   H2O + Phosphatidylethanolamine (didodecanoyl, n-C12:0) => 2-Acyl-sn-glycero-3-phosphoethanolamine (n-C12:0) + Dodecanoate (n-C12:0) + H+  (periplasm)
   Genes: BMW53_RS14660

91. Phospholipase A1 (phosphatidylethanolamine, n-C14:0) (periplasm) (PLIPA1E140pp)
   H2O + Phosphatidylethanolamine (ditetradecanoyl, n-C14:0) => 2-Acyl-sn-glycero-3-phosphoethanolamine (n-C14:0) + H+ + Tetradecanoate (n-C14:0)  (periplasm)
   Genes: BMW53_RS14660

92. Phospholipase A1 (phosphatidylethanolamine, n-C14:1) (periplasm) (PLIPA1E141pp)
   H2O + Phosphatidylethanolamine (ditetradec-7-enoyl, n-C14:1) => 2-Acyl-sn-glycero-3-phosphoethanolamine (n-C14:1) + H+ + Tetradecenoate (n-C14:1)  (periplasm)
   Genes: BMW53_RS14660

93. Phospholipase A1 (phosphatidylethanolamine, n-C16:0) (periplasm) (PLIPA1E160pp), EC 3.1.1.32
   H2O + Phosphatidylethanolamine (dihexadecanoyl, n-C16:0) => 2-Acyl-sn-glycero-3-phosphoethanolamine (n-C16:0) + H+ + Hexadecanoate (n-C16:0)  (periplasm)
   Genes: BMW53_RS14660

94. Phospholipase A1 (phosphatidylethanolamine, n-C16:1) (periplasm) (PLIPA1E161pp)
   H2O + Phosphatidylethanolamine (dihexadec-9enoyl, n-C16:1) => 2-Acyl-sn-glycero-3-phosphoethanolamine (n-C16:1) + H+ + Hexadecenoate (n-C16:1)  (periplasm)
   Genes: BMW53_RS14660

95. Phospholipase A1 (phosphatidylethanolamine, n-C18:0) (periplasm) (PLIPA1E180pp), EC 3.1.1.32
   H2O + Phosphatidylethanolamine (dioctadecanoyl, n-C18:0) => 2-Acyl-sn-glycero-3-phosphoethanolamine (n-C18:0) + H+ + Octadecanoate (n-C18:0)  (periplasm)
   Genes: BMW53_RS14660

96. Phospholipase A1 (phosphatidylethanolamine, n-C18:1) (periplasm) (PLIPA1E181pp)
   H2O + Phosphatidylethanolamine (dioctadec-11-enoyl, n-C18:1) => 2-Acyl-sn-glycero-3-phosphoethanolamine (n-C18:1) + H+ + Octadecenoate (n-C18:1)  (periplasm)
   Genes: BMW53_RS14660

97. Phospholipase A2 (phosphatidate, n-C16:0) (periplasm) (PLIPA2A160pp), EC 3.1.1.4
   H2O + 1,2-dihexadecanoyl-sn-glycerol 3-phosphate => 1-hexadecanoyl-sn-glycerol 3-phosphate + H+ + Hexadecanoate (n-C16:0)  (periplasm)
   Genes: BMW53_RS14660

98. Lysophospholipase L1 (2-acylglycerophosphotidate, n-C16:0) (periplasm) (LPLIPAL1A160pp), EC 3.1.1.5
   1-hexadecanoyl-sn-glycerol 3-phosphate + H2O => Glycerol 3-phosphate + H+ + Hexadecanoate (n-C16:0)  (periplasm)

99. Phospholipase A2 (phosphatidylethanolamine, n-C12:0) (periplasm) (PLIPA2E120pp)
   H2O + Phosphatidylethanolamine (didodecanoyl, n-C12:0) => 1-Acyl-sn-glycero-3-phosphoethanolamine (n-C12:0) + Dodecanoate (n-C12:0) + H+  (periplasm)
   Genes: BMW53_RS14660

100. Lysophospholipase L1 (2-acylglycerophosphoethanolamine, n-C12:0) (periplasm) (LPLIPAL1E120pp)
   1-Acyl-sn-glycero-3-phosphoethanolamine (n-C12:0) + H2O => Dodecanoate (n-C12:0) + Sn-Glycero-3-phosphoethanolamine + H+  (periplasm)

101. Phospholipase A2 (phosphatidylethanolamine, n-C14:0) (periplasm) (PLIPA2E140pp)
   H2O + Phosphatidylethanolamine (ditetradecanoyl, n-C14:0) => 1-Acyl-sn-glycero-3-phosphoethanolamine (n-C14:0) + H+ + Tetradecanoate (n-C14:0)  (periplasm)
   Genes: BMW53_RS14660

102. Lysophospholipase L1 (2-acylglycerophosphoethanolamine, n-C14:0) (periplasm) (LPLIPAL1E140pp)
   1-Acyl-sn-glycero-3-phosphoethanolamine (n-C14:0) + H2O => Sn-Glycero-3-phosphoethanolamine + H+ + Tetradecanoate (n-C14:0)  (periplasm)

103. Phospholipase A2 (phosphatidylethanolamine, n-C16:0) (periplasm) (PLIPA2E160pp)
   H2O + Phosphatidylethanolamine (dihexadecanoyl, n-C16:0) => 1-Acyl-sn-glycero-3-phosphoethanolamine (n-C16:0) + H+ + Hexadecanoate (n-C16:0)  (periplasm)
   Genes: BMW53_RS14660

104. Lysophospholipase L1 (2-acylglycerophosphoethanolamine, n-C16:0) (periplasm) (LPLIPAL1E160pp)
   1-Acyl-sn-glycero-3-phosphoethanolamine (n-C16:0) + H2O => Sn-Glycero-3-phosphoethanolamine + H+ + Hexadecanoate (n-C16:0)  (periplasm)

105. Phospholipase A2 (phosphatidylethanolamine, n-C16:1) (periplasm) (PLIPA2E161pp)
   H2O + Phosphatidylethanolamine (dihexadec-9enoyl, n-C16:1) => 1-Acyl-sn-glycero-3-phosphoethanolamine (n-C16:1) + H+ + Hexadecenoate (n-C16:1)  (periplasm)
   Genes: BMW53_RS14660

106. Lysophospholipase L1 (2-acylglycerophosphoethanolamine, n-C16:1) (periplasm) (LPLIPAL1E161pp)
   1-Acyl-sn-glycero-3-phosphoethanolamine (n-C16:1) + H2O => Sn-Glycero-3-phosphoethanolamine + H+ + Hexadecenoate (n-C16:1)  (periplasm)

107. Phospholipase A2 (phosphatidylethanolamine, n-C18:0) (periplasm) (PLIPA2E180pp)
   H2O + Phosphatidylethanolamine (dioctadecanoyl, n-C18:0) => 1-Acyl-sn-glycero-3-phosphoethanolamine (n-C18:0) + H+ + Octadecanoate (n-C18:0)  (periplasm)
   Genes: BMW53_RS14660

108. Lysophospholipase L1 (2-acylglycerophosphoethanolamine, n-C18:0) (periplasm) (LPLIPAL1E180pp)
   1-Acyl-sn-glycero-3-phosphoethanolamine (n-C18:0) + H2O => Sn-Glycero-3-phosphoethanolamine + H+ + Octadecanoate (n-C18:0)  (periplasm)

109. Phospholipase A2 (phosphatidylethanolamine, n-C18:1) (periplasm) (PLIPA2E181pp)
   H2O + Phosphatidylethanolamine (dioctadec-11-enoyl, n-C18:1) => 1-Acyl-sn-glycero-3-phosphoethanolamine (n-C18:1) + H+ + Octadecenoate (n-C18:1)  (periplasm)
   Genes: BMW53_RS14660

110. Lysophospholipase L1 (2-acylglycerophosphoethanolamine, n-C18:1) (periplasm) (LPLIPAL1E181pp)
   1-Acyl-sn-glycero-3-phosphoethanolamine (n-C18:1) + H2O => Sn-Glycero-3-phosphoethanolamine + H+ + Octadecenoate (n-C18:1)  (periplasm)